Paraburkholderia_fungorum_MAG_07_testmultiplegenomes (TheMEMOLab/SalmonMicrobialGenomeAtlas_SMGA): Arginine and proline metabolism
Organism: Paraburkholderia fungorum
39 reactions and 71 genes.
The model file names no subsystems; reactions are grouped by the subsystem or pathway that their identifiers have in BiGG, VMH, KEGG or MetaCyc, so a group may be only a fragment of its pathway.

1. urea 1 carboxylate amidohydrolase, EC 3.5.1.54
   H2O + 3 H+ + Allophanate -> 2 CO2 + 2 Ammonium  (cytosol)
   Genes: (Paraburkholderia_fungorum_MAG_07__testmultiplegenomes.RAST.CDS.228 or Paraburkholderia_fungorum_MAG_07__testmultiplegenomes.RAST.CDS.2572) or (Paraburkholderia_fungorum_MAG_07__testmultiplegenomes.RAST.CDS.2910 and Paraburkholderia_fungorum_MAG_07__testmultiplegenomes.RAST.CDS.2909)

2. L arginine carboxy lyase agmatine forming, EC 4.1.1.19
   H+ + L-Arginine -> CO2 + Agmatine  (cytosol)
   Genes: Paraburkholderia_fungorum_MAG_07__testmultiplegenomes.RAST.CDS.8875

3. Agmatine amidinohydrolase, EC 3.5.3.11
   H2O + Agmatine -> Urea + Putrescine  (cytosol)
   Genes: Paraburkholderia_fungorum_MAG_07__testmultiplegenomes.RAST.CDS.3069 or Paraburkholderia_fungorum_MAG_07__testmultiplegenomes.RAST.CDS.723

4. 4 Guanidinobutanoate amidinohydrolase, EC 3.5.3.7
   H2O + 4gubut <-> Urea + 4-Aminobutanoate  (cytosol)
   Genes: Paraburkholderia_fungorum_MAG_07__testmultiplegenomes.RAST.CDS.569

5. 4 Glutamylaminobutanoate amidohydrolase, EC 3.5.1.94
   H2O + Gamma-glutamyl-gamma aminobutyric acid <-> L-Glutamate + 4-Aminobutanoate  (cytosol)
   Genes: Paraburkholderia_fungorum_MAG_07__testmultiplegenomes.RAST.CDS.3074

6. ATP L glutamate 5 phosphotransferase, EC 2.7.2.11
   ATP + L-Glutamate -> ADP + L-Glutamate 5-phosphate  (cytosol)
   Genes: Paraburkholderia_fungorum_MAG_07__testmultiplegenomes.RAST.CDS.6249

7. L glutamate 5 semialdehyde NADP plus 5 oxidoreductase phosphorylating, EC 1.2.1.41
   H+ + Nicotinamide adenine dinucleotide phosphate - reduced + L-Glutamate 5-phosphate -> Phosphate + Nicotinamide adenine dinucleotide phosphate + L-Glutamate 5-semialdehyde  (cytosol)
   Genes: Paraburkholderia_fungorum_MAG_07__testmultiplegenomes.RAST.CDS.6320

8. L Glutamate 5 semialdehyde NAD plus oxidoreductase, EC 1.2.1.88, 1.5.1.12
   H2O + Nicotinamide adenine dinucleotide + L-Glutamate 5-semialdehyde -> 2 H+ + Nicotinamide adenine dinucleotide - reduced + L-Glutamate  (cytosol)
   Genes: Paraburkholderia_fungorum_MAG_07__testmultiplegenomes.RAST.CDS.2785

9. acetyl CoA L glutamate N acetyltransferase, EC 2.3.1.1
   L-Glutamate + Acetyl-CoA -> H+ + Coenzyme A + N-Acetyl-L-glutamate  (cytosol)
   Genes: (Paraburkholderia_fungorum_MAG_07__testmultiplegenomes.RAST.CDS.4422 or Paraburkholderia_fungorum_MAG_07__testmultiplegenomes.RAST.CDS.6235) or (Paraburkholderia_fungorum_MAG_07__testmultiplegenomes.RAST.CDS.355 or Paraburkholderia_fungorum_MAG_07__testmultiplegenomes.RAST.CDS.2214 or Paraburkholderia_fungorum_MAG_07__testmultiplegenomes.RAST.CDS.8680 or Paraburkholderia_fungorum_MAG_07__testmultiplegenomes.RAST.CDS.5187 or Paraburkholderia_fungorum_MAG_07__testmultiplegenomes.RAST.CDS.3222 or Paraburkholderia_fungorum_MAG_07__testmultiplegenomes.RAST.CDS.2570 or Paraburkholderia_fungorum_MAG_07__testmultiplegenomes.RAST.CDS.6725 or Paraburkholderia_fungorum_MAG_07__testmultiplegenomes.RAST.CDS.7337) or Paraburkholderia_fungorum_MAG_07__testmultiplegenomes.RAST.CDS.5213

10. N2 Acetyl L ornithine L glutamate N acetyltransferase, EC 2.3.1.35
   L-Glutamate + N2-Acetyl-L-ornithine <-> N-Acetyl-L-glutamate + Ornithine  (cytosol)
   Genes: Paraburkholderia_fungorum_MAG_07__testmultiplegenomes.RAST.CDS.6235

11. ATP N acetyl L glutamate 5 phosphotransferase, EC 2.7.2.8
   ATP + N-Acetyl-L-glutamate <-> ADP + N-Acetyl-L-glutamyl 5-phosphate  (cytosol)
   Genes: Paraburkholderia_fungorum_MAG_07__testmultiplegenomes.RAST.CDS.8419

12. N acetyl L glutamate 5 semialdehyde NADP plus 5 oxidoreductase phosphrylating, EC 1.2.1.38
   H+ + Nicotinamide adenine dinucleotide phosphate - reduced + N-Acetyl-L-glutamyl 5-phosphate -> Phosphate + Nicotinamide adenine dinucleotide phosphate + N-Acetyl-L-glutamate 5-semialdehyde  (cytosol)
   Genes: Paraburkholderia_fungorum_MAG_07__testmultiplegenomes.RAST.CDS.7370 or Paraburkholderia_fungorum_MAG_07__testmultiplegenomes.RAST.CDS.3036

13. N2 Acetyl L ornithine 2 oxoglutarate aminotransferase, EC 2.6.1.11
   2-Oxoglutarate + N2-Acetyl-L-ornithine <-> L-Glutamate + N-Acetyl-L-glutamate 5-semialdehyde  (cytosol)
   Genes: Paraburkholderia_fungorum_MAG_07__testmultiplegenomes.RAST.CDS.7061

14. N succinyl L glutamate amidohydrolase, EC 3.5.1.96
   H2O + N2-Succinyl-L-glutamate <-> L-Glutamate + Succinate  (cytosol)
   Genes: Paraburkholderia_fungorum_MAG_07__testmultiplegenomes.RAST.CDS.1298

15. N2 succinyl L ornithine 2 oxoglutarate 5 aminotransferase, EC 2.6.1.13, 2.6.1.81
   2-Oxoglutarate + N2-Succinyl-L-ornithine <-> L-Glutamate + N2-Succinyl-L-glutamate 5-semialdehyde  (cytosol)
   Genes: Paraburkholderia_fungorum_MAG_07__testmultiplegenomes.RAST.CDS.1293

16. N succinyl L glutamate 5 semialdehyde NAD plus oxidoreductase, EC 1.2.1.-, 1.2.1.71
   H2O + Nicotinamide adenine dinucleotide + N2-Succinyl-L-glutamate 5-semialdehyde -> 2 H+ + Nicotinamide adenine dinucleotide - reduced + N2-Succinyl-L-glutamate  (cytosol)
   Genes: Paraburkholderia_fungorum_MAG_07__testmultiplegenomes.RAST.CDS.1296

17. N2 Acetyl L ornithine amidohydrolase, EC 3.5.1.14, 3.5.1.16
   H2O + N2-Acetyl-L-ornithine <-> Acetate + Ornithine  (cytosol)
   Genes: Paraburkholderia_fungorum_MAG_07__testmultiplegenomes.RAST.CDS.4863

18. N acetyl L citrulline amidohydrolase, EC 3.5.1.16
   H2O + Naccitr_L <-> Acetate + L-Citrulline  (cytosol)
   Genes: Paraburkholderia_fungorum_MAG_07__testmultiplegenomes.RAST.CDS.4863

19. L ornithine carboxy lyase putrescine forming, EC 4.1.1.17
   H+ + Ornithine -> CO2 + Putrescine  (cytosol)
   Genes: Paraburkholderia_fungorum_MAG_07__testmultiplegenomes.RAST.CDS.8875

20. L ornithine ammonia lyase cyclizing L proline forming, EC 4.3.1.12
   Ornithine -> Ammonium + L-Proline  (cytosol)
   Genes: Paraburkholderia_fungorum_MAG_07__testmultiplegenomes.RAST.CDS.5039 or Paraburkholderia_fungorum_MAG_07__testmultiplegenomes.RAST.CDS.8714 or Paraburkholderia_fungorum_MAG_07__testmultiplegenomes.RAST.CDS.6893

21. L Proline NAD plus 5 oxidoreductase, EC 1.5.1.2
   Nicotinamide adenine dinucleotide + L-Proline <-> 2 H+ + Nicotinamide adenine dinucleotide - reduced + 1-Pyrroline-5-carboxylate  (cytosol)
   Genes: Paraburkholderia_fungorum_MAG_07__testmultiplegenomes.RAST.CDS.5955

22. L Proline NADP plus 5 oxidoreductase, EC 1.5.1.2
   Nicotinamide adenine dinucleotide phosphate + L-Proline <-> 2 H+ + Nicotinamide adenine dinucleotide phosphate - reduced + 1-Pyrroline-5-carboxylate  (cytosol)
   Genes: Paraburkholderia_fungorum_MAG_07__testmultiplegenomes.RAST.CDS.5955

23. Proline dehydrogenase, EC 1.5.99.8
   Flavin adenine dinucleotide oxidized + L-Proline <-> Flavin adenine dinucleotide reduced + 1-Pyrroline-5-carboxylate  (cytosol)
   Genes: Paraburkholderia_fungorum_MAG_07__testmultiplegenomes.RAST.CDS.5148 or (Paraburkholderia_fungorum_MAG_07__testmultiplegenomes.RAST.CDS.1250 or Paraburkholderia_fungorum_MAG_07__testmultiplegenomes.RAST.CDS.2785)

24. L Proline 2 oxoglutarate oxygen oxidoreductase 4 hydroxylating, EC 1.14.11.2, 1.14.11.57
   O2 + 2-Oxoglutarate + L-Proline -> CO2 + Succinate + Trans 4 Hydroxy L proline  (cytosol)
   Genes: Paraburkholderia_fungorum_MAG_07__testmultiplegenomes.RAST.CDS.9429 or Paraburkholderia_fungorum_MAG_07__testmultiplegenomes.RAST.CDS.4818

25. trans 4 Hydroxy L proline 2 epimerase, EC 5.1.1.8
   Trans 4 Hydroxy L proline <-> 4hpro_D  (cytosol)
   Genes: Paraburkholderia_fungorum_MAG_07__testmultiplegenomes.RAST.CDS.9124

26. cis 4 Hydroxy D proline oxygen oxidoreductase deaminating, EC 1.4.3.3
   O2 + 4hpro_D -> H+ + Hydrogen peroxide + 1p4h2cbxl  (cytosol)
   Genes: Paraburkholderia_fungorum_MAG_07__testmultiplegenomes.RAST.CDS.9125

27. Carbamoyl phosphate L ornithine carbamoyltransferase, EC 2.1.3.3
   Carbamoyl phosphate + Ornithine -> H+ + Phosphate + L-Citrulline  (cytosol)
   Genes: Paraburkholderia_fungorum_MAG_07__testmultiplegenomes.RAST.CDS.6984

28. R03314
   L-Glutamate 5-semialdehyde -> H2O + H+ + 1-Pyrroline-5-carboxylate  (cytosol)
   Genes: unknown gene

29. succinyl CoA L arginine N2 succinyltransferase, EC 2.3.1.109
   Succinyl-CoA + L-Arginine -> H+ + Coenzyme A + N2-Succinyl-L-arginine  (cytosol)
   Genes: Paraburkholderia_fungorum_MAG_07__testmultiplegenomes.RAST.CDS.1294 or Paraburkholderia_fungorum_MAG_07__testmultiplegenomes.RAST.CDS.1295

30. N2 succinyl L arginine iminohydrolase decarboxylating, EC 2.6.1.69, 3.5.3.23
   2 H2O + 2 H+ + N2-Succinyl-L-arginine -> CO2 + 2 Ammonium + N2-Succinyl-L-ornithine  (cytosol)
   Genes: Paraburkholderia_fungorum_MAG_07__testmultiplegenomes.RAST.CDS.1297

31. N Carbamoylputrescine amidohydrolase, EC 3.5.1.53
   H2O + 2 H+ + ncptrc -> CO2 + Ammonium + Putrescine  (cytosol)
   Genes: Paraburkholderia_fungorum_MAG_07__testmultiplegenomes.RAST.CDS.278

32. 4 Aminobutyraldehyde NAD plus oxidoreductase, EC 1.2.1.3
   H2O + Nicotinamide adenine dinucleotide phosphate + 4-Aminobutanal -> 2 H+ + Nicotinamide adenine dinucleotide phosphate - reduced + 4-Aminobutanoate  (cytosol)
   Genes: Paraburkholderia_fungorum_MAG_07__testmultiplegenomes.RAST.CDS.1179 or Paraburkholderia_fungorum_MAG_07__testmultiplegenomes.RAST.CDS.292 or Paraburkholderia_fungorum_MAG_07__testmultiplegenomes.RAST.CDS.3997 or Paraburkholderia_fungorum_MAG_07__testmultiplegenomes.RAST.CDS.605 or Paraburkholderia_fungorum_MAG_07__testmultiplegenomes.RAST.CDS.430 or Paraburkholderia_fungorum_MAG_07__testmultiplegenomes.RAST.CDS.1781 or Paraburkholderia_fungorum_MAG_07__testmultiplegenomes.RAST.CDS.5439 or Paraburkholderia_fungorum_MAG_07__testmultiplegenomes.RAST.CDS.891 or Paraburkholderia_fungorum_MAG_07__testmultiplegenomes.RAST.CDS.3781 or Paraburkholderia_fungorum_MAG_07__testmultiplegenomes.RAST.CDS.5255 or Paraburkholderia_fungorum_MAG_07__testmultiplegenomes.RAST.CDS.2887 or Paraburkholderia_fungorum_MAG_07__testmultiplegenomes.RAST.CDS.5454 or Paraburkholderia_fungorum_MAG_07__testmultiplegenomes.RAST.CDS.1558 or Paraburkholderia_fungorum_MAG_07__testmultiplegenomes.RAST.CDS.4059 or Paraburkholderia_fungorum_MAG_07__testmultiplegenomes.RAST.CDS.8483 or Paraburkholderia_fungorum_MAG_07__testmultiplegenomes.RAST.CDS.1364 or Paraburkholderia_fungorum_MAG_07__testmultiplegenomes.RAST.CDS.7196 or Paraburkholderia_fungorum_MAG_07__testmultiplegenomes.RAST.CDS.5143 or Paraburkholderia_fungorum_MAG_07__testmultiplegenomes.RAST.CDS.3570

33. 1 Pyrroline 4 hydroxy 2 carboxylate aminohydrolase decyclizing, EC 3.5.4.22
   Ammonium + 2 5 Dioxopentanoate -> H2O + H+ + 1p4h2cbxl  (cytosol)
   Genes: Paraburkholderia_fungorum_MAG_07__testmultiplegenomes.RAST.CDS.9123

34. 4 aminobutanal NAD plus 1 oxidoreductase, EC 1.2.1.-, 1.2.1.19, 1.2.1.3
   H2O + Nicotinamide adenine dinucleotide + 4-Aminobutanal -> 2 H+ + Nicotinamide adenine dinucleotide - reduced + 4-Aminobutanoate  (cytosol)
   Genes: Paraburkholderia_fungorum_MAG_07__testmultiplegenomes.RAST.CDS.3570 or Paraburkholderia_fungorum_MAG_07__testmultiplegenomes.RAST.CDS.5143 or Paraburkholderia_fungorum_MAG_07__testmultiplegenomes.RAST.CDS.8483 or Paraburkholderia_fungorum_MAG_07__testmultiplegenomes.RAST.CDS.4059 or Paraburkholderia_fungorum_MAG_07__testmultiplegenomes.RAST.CDS.7196 or Paraburkholderia_fungorum_MAG_07__testmultiplegenomes.RAST.CDS.1364 or Paraburkholderia_fungorum_MAG_07__testmultiplegenomes.RAST.CDS.5454 or Paraburkholderia_fungorum_MAG_07__testmultiplegenomes.RAST.CDS.2887 or Paraburkholderia_fungorum_MAG_07__testmultiplegenomes.RAST.CDS.1558 or Paraburkholderia_fungorum_MAG_07__testmultiplegenomes.RAST.CDS.891 or Paraburkholderia_fungorum_MAG_07__testmultiplegenomes.RAST.CDS.3781 or Paraburkholderia_fungorum_MAG_07__testmultiplegenomes.RAST.CDS.5255 or Paraburkholderia_fungorum_MAG_07__testmultiplegenomes.RAST.CDS.430 or Paraburkholderia_fungorum_MAG_07__testmultiplegenomes.RAST.CDS.605 or Paraburkholderia_fungorum_MAG_07__testmultiplegenomes.RAST.CDS.5439 or Paraburkholderia_fungorum_MAG_07__testmultiplegenomes.RAST.CDS.1781 or Paraburkholderia_fungorum_MAG_07__testmultiplegenomes.RAST.CDS.1179 or Paraburkholderia_fungorum_MAG_07__testmultiplegenomes.RAST.CDS.3997 or Paraburkholderia_fungorum_MAG_07__testmultiplegenomes.RAST.CDS.292

35. D Proline oxygen oxidoreductase, EC 1.4.3.3
   O2 + D-Proline -> H+ + Hydrogen peroxide + 1-Pyrroline-2-carboxylate  (cytosol)
   Genes: Paraburkholderia_fungorum_MAG_07__testmultiplegenomes.RAST.CDS.9125

36. Creatinine iminohydrolase, EC 3.5.4.1, 3.5.4.21
   H2O + H+ + Creatinine <-> Ammonium + methhydntn  (cytosol)
   Genes: Paraburkholderia_fungorum_MAG_07__testmultiplegenomes.RAST.CDS.4405 or Paraburkholderia_fungorum_MAG_07__testmultiplegenomes.RAST.CDS.4439

37. 4 Guanidinobutanamide amidohydrolase, EC 3.5.1.4
   H2O + 4 Guanidinobutanamide -> Ammonium + 4gubut  (cytosol)
   Genes: Paraburkholderia_fungorum_MAG_07__testmultiplegenomes.RAST.CDS.9066 or Paraburkholderia_fungorum_MAG_07__testmultiplegenomes.RAST.CDS.4026

38. R07417, EC 1.2.1.-
   H2O + Nicotinamide adenine dinucleotide + Gamma-glutamyl-gamma-butyraldehyde -> 2 H+ + Nicotinamide adenine dinucleotide - reduced + Gamma-glutamyl-gamma aminobutyric acid  (cytosol)
   Genes: Paraburkholderia_fungorum_MAG_07__testmultiplegenomes.RAST.CDS.3070

39. R07418, EC 1.2.1.-
   H2O + Nicotinamide adenine dinucleotide phosphate + Gamma-glutamyl-gamma-butyraldehyde -> 2 H+ + Nicotinamide adenine dinucleotide phosphate - reduced + Gamma-glutamyl-gamma aminobutyric acid  (cytosol)
   Genes: Paraburkholderia_fungorum_MAG_07__testmultiplegenomes.RAST.CDS.3070

Genes: Paraburkholderia_fungorum_MAG_07__testmultiplegenomes.RAST.CDS.228, Paraburkholderia_fungorum_MAG_07__testmultiplegenomes.RAST.CDS.2572, Paraburkholderia_fungorum_MAG_07__testmultiplegenomes.RAST.CDS.2910, Paraburkholderia_fungorum_MAG_07__testmultiplegenomes.RAST.CDS.2909, Paraburkholderia_fungorum_MAG_07__testmultiplegenomes.RAST.CDS.6249, Paraburkholderia_fungorum_MAG_07__testmultiplegenomes.RAST.CDS.2785, Paraburkholderia_fungorum_MAG_07__testmultiplegenomes.RAST.CDS.4422, Paraburkholderia_fungorum_MAG_07__testmultiplegenomes.RAST.CDS.6235, Paraburkholderia_fungorum_MAG_07__testmultiplegenomes.RAST.CDS.355, Paraburkholderia_fungorum_MAG_07__testmultiplegenomes.RAST.CDS.2214, Paraburkholderia_fungorum_MAG_07__testmultiplegenomes.RAST.CDS.8680, Paraburkholderia_fungorum_MAG_07__testmultiplegenomes.RAST.CDS.5187, Paraburkholderia_fungorum_MAG_07__testmultiplegenomes.RAST.CDS.3222, Paraburkholderia_fungorum_MAG_07__testmultiplegenomes.RAST.CDS.2570, Paraburkholderia_fungorum_MAG_07__testmultiplegenomes.RAST.CDS.6725, Paraburkholderia_fungorum_MAG_07__testmultiplegenomes.RAST.CDS.7337, Paraburkholderia_fungorum_MAG_07__testmultiplegenomes.RAST.CDS.5213, Paraburkholderia_fungorum_MAG_07__testmultiplegenomes.RAST.CDS.1298, Paraburkholderia_fungorum_MAG_07__testmultiplegenomes.RAST.CDS.8875, Paraburkholderia_fungorum_MAG_07__testmultiplegenomes.RAST.CDS.4863, Paraburkholderia_fungorum_MAG_07__testmultiplegenomes.RAST.CDS.5039, Paraburkholderia_fungorum_MAG_07__testmultiplegenomes.RAST.CDS.8714, Paraburkholderia_fungorum_MAG_07__testmultiplegenomes.RAST.CDS.6893, Paraburkholderia_fungorum_MAG_07__testmultiplegenomes.RAST.CDS.1294, Paraburkholderia_fungorum_MAG_07__testmultiplegenomes.RAST.CDS.1295, Paraburkholderia_fungorum_MAG_07__testmultiplegenomes.RAST.CDS.278, Paraburkholderia_fungorum_MAG_07__testmultiplegenomes.RAST.CDS.3069, Paraburkholderia_fungorum_MAG_07__testmultiplegenomes.RAST.CDS.723, Paraburkholderia_fungorum_MAG_07__testmultiplegenomes.RAST.CDS.5955, Paraburkholderia_fungorum_MAG_07__testmultiplegenomes.RAST.CDS.9429, Paraburkholderia_fungorum_MAG_07__testmultiplegenomes.RAST.CDS.4818, Paraburkholderia_fungorum_MAG_07__testmultiplegenomes.RAST.CDS.6984, Paraburkholderia_fungorum_MAG_07__testmultiplegenomes.RAST.CDS.1179, Paraburkholderia_fungorum_MAG_07__testmultiplegenomes.RAST.CDS.292, Paraburkholderia_fungorum_MAG_07__testmultiplegenomes.RAST.CDS.3997, Paraburkholderia_fungorum_MAG_07__testmultiplegenomes.RAST.CDS.605, Paraburkholderia_fungorum_MAG_07__testmultiplegenomes.RAST.CDS.430, Paraburkholderia_fungorum_MAG_07__testmultiplegenomes.RAST.CDS.1781, Paraburkholderia_fungorum_MAG_07__testmultiplegenomes.RAST.CDS.5439, Paraburkholderia_fungorum_MAG_07__testmultiplegenomes.RAST.CDS.891, Paraburkholderia_fungorum_MAG_07__testmultiplegenomes.RAST.CDS.3781, Paraburkholderia_fungorum_MAG_07__testmultiplegenomes.RAST.CDS.5255, Paraburkholderia_fungorum_MAG_07__testmultiplegenomes.RAST.CDS.2887, Paraburkholderia_fungorum_MAG_07__testmultiplegenomes.RAST.CDS.5454, Paraburkholderia_fungorum_MAG_07__testmultiplegenomes.RAST.CDS.1558, Paraburkholderia_fungorum_MAG_07__testmultiplegenomes.RAST.CDS.4059, Paraburkholderia_fungorum_MAG_07__testmultiplegenomes.RAST.CDS.8483, Paraburkholderia_fungorum_MAG_07__testmultiplegenomes.RAST.CDS.1364, Paraburkholderia_fungorum_MAG_07__testmultiplegenomes.RAST.CDS.7196, Paraburkholderia_fungorum_MAG_07__testmultiplegenomes.RAST.CDS.5143, Paraburkholderia_fungorum_MAG_07__testmultiplegenomes.RAST.CDS.3570, Paraburkholderia_fungorum_MAG_07__testmultiplegenomes.RAST.CDS.569, Paraburkholderia_fungorum_MAG_07__testmultiplegenomes.RAST.CDS.9123, Paraburkholderia_fungorum_MAG_07__testmultiplegenomes.RAST.CDS.7061, Paraburkholderia_fungorum_MAG_07__testmultiplegenomes.RAST.CDS.8419, Paraburkholderia_fungorum_MAG_07__testmultiplegenomes.RAST.CDS.9125, Paraburkholderia_fungorum_MAG_07__testmultiplegenomes.RAST.CDS.4405, Paraburkholderia_fungorum_MAG_07__testmultiplegenomes.RAST.CDS.4439, Paraburkholderia_fungorum_MAG_07__testmultiplegenomes.RAST.CDS.9066, Paraburkholderia_fungorum_MAG_07__testmultiplegenomes.RAST.CDS.4026, Paraburkholderia_fungorum_MAG_07__testmultiplegenomes.RAST.CDS.9124, Paraburkholderia_fungorum_MAG_07__testmultiplegenomes.RAST.CDS.6320, Paraburkholderia_fungorum_MAG_07__testmultiplegenomes.RAST.CDS.7370, Paraburkholderia_fungorum_MAG_07__testmultiplegenomes.RAST.CDS.3036, Paraburkholderia_fungorum_MAG_07__testmultiplegenomes.RAST.CDS.1297, Paraburkholderia_fungorum_MAG_07__testmultiplegenomes.RAST.CDS.1293, Paraburkholderia_fungorum_MAG_07__testmultiplegenomes.RAST.CDS.1296, Paraburkholderia_fungorum_MAG_07__testmultiplegenomes.RAST.CDS.3070, Paraburkholderia_fungorum_MAG_07__testmultiplegenomes.RAST.CDS.3074, Paraburkholderia_fungorum_MAG_07__testmultiplegenomes.RAST.CDS.5148, Paraburkholderia_fungorum_MAG_07__testmultiplegenomes.RAST.CDS.1250